Amino acid metabolism > biosynthesis > shikimate family > shikimate pathway > 3-dehydroquinate synthase
Calamus simplicifolius, MapMan bin assignment (PLAZA 5.0)

Identifier: 4.1.5.1.2
Parent bin: Amino acid metabolism > biosynthesis > shikimate family > shikimate pathway

Genes assigned to this bin (10):
CALSI_Maker00018345 CALSI_Maker00013814 CALSI_Maker00026279 CALSI_Maker00009935 CALSI_Maker00014265 CALSI_Maker00017782 CALSI_Maker00045590 CALSI_Maker00014900 CALSI_Maker00021058 CALSI_Maker00024715
